Starch and sucrose metabolism in Anaerobium acetethylicum GluBS11
Subsystem of EMBL GEMs Anaerobium acetethylicum GluBS11, a genome-scale metabolic model of Anaerobium acetethylicum GluBS11. It holds 3 reactions and 5 genes.
The model file names no subsystems; reactions are grouped by the subsystem or pathway that their identifiers have in BiGG, VMH, KEGG or MetaCyc, so a group may be only a fragment of its pathway.

- H2O + Cellobiose -> 2 D-Glucose in the cytosol. Beta-glucosidase (EC 3.2.1.74), encoded by WP_091228454.1 or WP_091236021.1.
- ATP + H2O + Cellobiose -> ADP + D-Glucose 6-phosphate + D-Glucose + H+ in the cytosol. Beta-glucoside kinase, encoded by WP_091230067.1.
- H2O + Maltose -> 2 D-Glucose in the cytosol. Alpha glucosidase (EC 3.2.1.20), encoded by WP_091230081.1 or WP_091236002.1.

Genes: WP_091228454.1, WP_091236021.1, WP_091230067.1, WP_091230081.1, WP_091236002.1